# Multi-process regulation > Programmed Cell Death (PCD) system > PCD regulatory protein (LSD/LOL)

Organism: Brassica rapa
Source: MapMan bin assignment (PLAZA 5.0)

Genes assigned to this bin (4):
- BraA05t21359Z
- BraA08t33467Z
- BraA03t14321Z
- BraA01t01151Z

Identifier: 27.2.1
Parent bin: Multi-process regulation > Programmed Cell Death (PCD) system
